Organism: Cardiobacterium valvarum. Proteins placed by automatic annotation (unreviewed entries).

Sub-pathway: protein N(6)-(lipoyl)lysine from octanoyl-[acyl-carrier-protein]
Step 1 of 2: lipoyl(octanoyl) transferase (EC 2.3.1.181). Genes: lipB (NCTC13294_00666, A0A381E214)
  octanoyl-[ACP] + L-lysyl-[protein] = N(6)-octanoyl-L-lysyl-[protein] + holo-[ACP] + H(+) [RHEA:17665]
Step 2 of 2: lipoyl synthase (EC 2.8.1.8). Genes: lipA (NCTC13294_01231, A0A381E700)
  [[Fe-S] cluster scaffold protein carrying a second [4Fe-4S](2+) cluster] + N(6)-octanoyl-L-lysyl-[protein] + 2 oxidized [2Fe-2S]-[ferredoxin] + 2 S-adenosyl-L-methionine + 4 H(+) = [[Fe-S] cluster scaffold protein] + N(6)-[(R)-dihydrolipoyl]-L-lysyl-[protein] + 4 Fe(3+) + 2 hydrogen sulfide + 2 5'-deoxyadenosine + 2 L-methionine + 2 reduced [2Fe-2S]-[ferredoxin] [RHEA:16585]

Pathway: protein lipoylation via endogenous pathway (protein modification) in Cardiobacterium valvarum.
